EMBL GEMs Chromohalobacter japonicus CJ: Lysine metabolism
Organism: Chromohalobacter japonicus CJ
16 reactions and 8 genes.
The model file names no subsystems; reactions are grouped by the subsystem or pathway that their identifiers have in BiGG, VMH, KEGG or MetaCyc, so a group may be only a fragment of its pathway.

reaction | equation | compartment | EC | gene rule | PMID
Lysine oxygenase | L-Lysine + O2 → CO2 + H+ + H2O + 5-Aminopentanamide | cytosol | 1.13.12.2 | - | -
APENTAMAH | H2O + 5-Aminopentanamide → 5-Aminopentanoate + Ammonia | cytosol | 3.5.1.30 | WP_040242930.1 | -
5-aminopentanoate:2-oxoglutarate aminotransferase | 2-Oxoglutarate + 5-Aminopentanoate ⇌ L-Glutamate + 5-Oxopentanoate | cytosol | 2.6.1.48 | WP_040243973.1 | -
2 aminoadipate transaminase | L-Glutamate + 2 Oxoadipate ⇌ 2-Oxoglutarate + L 2 Aminoadipate | cytosol | 2.6.1.39 | - | -
D Lysine2 oxoglutarate aminotransferase | 2-Oxoglutarate + D-Lysine ⇌ D-Glutamate + 6-Amino-2-oxohexanoate | cytosol | - | - | -
PPD2CSPp spontaneous cyclization reaction | 6-Amino-2-oxohexanoate ⇌ H2O + Delta1-Piperideine-2-carboxylate | cytosol | - | - | -
L PipecolateNADP 2 oxidoreductase | H+ + NADPH + Delta1-Piperideine-2-carboxylate → NADP+ + L-Pipecolate | cytosol | 1.5.1.21 | - | -
L Pipecolateoxygen 1 6 oxidoreductase | O2 + L-Pipecolate → H+ + Hydrogen peroxide + 2,3,4,5-Tetrahydropyridine-2-carboxylate | cytosol | 1.5.3.7 | - | -
AAPSAS | H+ + H2O + 2,3,4,5-Tetrahydropyridine-2-carboxylate ⇌ L 2 Aminoadipate 6 semialdehyde | cytosol | 1.2.1.31, 1.4.1.18 | - | -
L-aminoadipate-semialdehyde dehydrogenase (NADH) | H2O + NAD+ + L 2 Aminoadipate 6 semialdehyde → 2 H+ + NADH + L 2 Aminoadipate | cytosol | 1.2.1.31 | - | -
Glutarate-semialdehyde:NAD+ oxidoreductase | H2O + NAD+ + 5-Oxopentanoate → 2 H+ + NADH + Glutarate | cytosol | 1.2.1.20 | WP_040240846.1 or WP_040241896.1 or WP_040242353.1 | -
Glutaryl-CoA synthetase | ATP + CoA + Glutarate → ADP + Phosphate + Glutaryl-CoA | cytosol | 6.2.1.6 | WP_040244074.1 | -
Glutaryl-CoA dehydrogenase (citosol) | FAD + H+ + Glutaryl-CoA → Crotonoyl-CoA + CO2 + FADH2 | cytosol | 1.3.99.7 | - | -
Lysine racemase | L-Lysine ⇌ D-Lysine | cytosol | 5.1.1.9 | - | -
2 Oxoadipatelipoamde 2 oxidoreductase decarboxylating and acceptor succinylating | H+ + 2 Oxoadipate + Lipoamide → CO2 + S-Glutaryldihydrolipoamide | cytosol | 1.2.4.2 | WP_040244079.1 | -
Glutaryl CoAdihydrolipoamide S succinyltransferase | CoA + S-Glutaryldihydrolipoamide → Dihydrolipoamide + Glutaryl-CoA | cytosol | 2.3.1.61 | WP_040244081.1 | -